MapMan bin: Photosynthesis > photophosphorylation > cytochrome b6/f complex > assembly > CCB cytochrome b6 maturation system (system IV) > assembly factor (CCB2)
Species: Brachypodium distachyon
Database: MapMan bin assignment (PLAZA 5.0)
Identifier: 1.1.2.9.1.2
Parent bin: Photosynthesis > photophosphorylation > cytochrome b6/f complex > assembly > CCB cytochrome b6 maturation system (system IV)

Genes assigned to this bin (1):
- LOC100838404 (protein COFACTOR ASSEMBLY OF COMPLEX C SUBUNIT B CCB2, chloroplastic)
